Terpenoid backbone biosynthesis - Tessaracoccus palaemonis
KEGG pathway tej00900
Organism: Tessaracoccus palaemonis (Prokaryotes > Bacteria > Actinomycetota > Tessaracoccus)
Genes are placed on KEGG's reference pathway by orthology. The organism may not use every step.
Only part of this genome's gene assignments is listed here.
Class: Metabolism > Metabolism of terpenoids and polyketides

## C5 isoprenoid biosynthesis, non-mevalonate pathway (module M00096, complete in this genome)
1. D-Glyceraldehyde 3-phosphate + Pyruvate <=> 1-Deoxy-D-xylulose 5-phosphate. Pyruvate + D-Glyceraldehyde 3-phosphate <=> 1-Deoxy-D-xylulose 5-phosphate + CO2 (R05636, EC 2.2.1.7). Catalysed by 1-deoxy-D-xylulose-5-phosphate synthase: dxs (KDB89_07655).
2. 1-Deoxy-D-xylulose 5-phosphate => 2-C-Methyl-D-erythritol 4-phosphate. 2-C-Methyl-D-erythritol 4-phosphate + NADP+ <=> 1-Deoxy-D-xylulose 5-phosphate + NADPH + H+ (R05688, EC 1.1.1.267). Catalysed by 1-deoxy-D-xylulose-5-phosphate reductoisomerase: dxr (KDB89_08960).
3. 2-C-Methyl-D-erythritol 4-phosphate => 4-(Cytidine 5'-diphospho)-2-C-methyl-D-erythritol. 2-C-Methyl-D-erythritol 4-phosphate + CTP <=> 4-(Cytidine 5'-diphospho)-2-C-methyl-D-erythritol + Diphosphate (R05633, EC 2.7.7.60). Catalysed by 2-C-methyl-D-erythritol 4-phosphate cytidylyltransferase: KDB89_01270, ispD (KDB89_02325).
4. 4-(Cytidine 5'-diphospho)-2-C-methyl-D-erythritol => 2-Phospho-4-(cytidine 5'-diphospho)-2-C-methyl-D-erythritol. 4-(Cytidine 5'-diphospho)-2-C-methyl-D-erythritol + ATP <=> 2-Phospho-4-(cytidine 5'-diphospho)-2-C-methyl-D-erythritol + ADP (R05634, EC 2.7.1.148). Catalysed by 4-diphosphocytidyl-2-C-methyl-D-erythritol kinase: KDB89_02845.
5. 2-Phospho-4-(cytidine 5'-diphospho)-2-C-methyl-D-erythritol => 2-C-Methyl-D-erythritol 2,4-cyclodiphosphate. 2-Phospho-4-(cytidine 5'-diphospho)-2-C-methyl-D-erythritol <=> 2-C-Methyl-D-erythritol 2,4-cyclodiphosphate + CMP (R05637, EC 4.6.1.12). Catalysed by 2-C-methyl-D-erythritol 2,4-cyclodiphosphate synthase: ispF (KDB89_02330).
6. 2-C-Methyl-D-erythritol 2,4-cyclodiphosphate => 1-Hydroxy-2-methyl-2-butenyl 4-diphosphate. 2-C-Methyl-D-erythritol 2,4-cyclodiphosphate + 2 Reduced ferredoxin <=> 1-Hydroxy-2-methyl-2-butenyl 4-diphosphate + H2O + 2 Oxidized ferredoxin (R08689, EC 1.17.7.1). Catalysed by (E)-4-hydroxy-3-methylbut-2-enyl-diphosphate synthase: ispG (KDB89_08950). Alternatively: 1-Hydroxy-2-methyl-2-butenyl 4-diphosphate + H2O + Oxidized flavodoxin <=> 2-C-Methyl-D-erythritol 2,4-cyclodiphosphate + Reduced flavodoxin (R10859, EC 1.17.7.3). Catalysed by (E)-4-hydroxy-3-methylbut-2-enyl-diphosphate synthase: ispG.
7. 1-Hydroxy-2-methyl-2-butenyl 4-diphosphate => Isopentenyl diphosphate. 1-Hydroxy-2-methyl-2-butenyl 4-diphosphate + 2 Reduced ferredoxin + 2 H+ <=> Isopentenyl diphosphate + 2 Oxidized ferredoxin + H2O (R05884, EC 1.17.7.4). Catalysed by 4-hydroxy-3-methylbut-2-en-1-yl diphosphate reductase: KDB89_03265.
8. Isopentenyl diphosphate <=> Dimethylallyl diphosphate (R01123, EC 5.3.3.2). Catalysed by isopentenyl-diphosphate Delta-isomerase: idi (KDB89_11705).

## C10-C20 isoprenoid biosynthesis, bacteria (module M00364, complete in this genome)
1. Dimethylallyl diphosphate + Isopentenyl diphosphate => Geranyl diphosphate. Dimethylallyl diphosphate + Isopentenyl diphosphate <=> Diphosphate + Geranyl diphosphate (R01658, EC 2.5.1.1). Catalysed by geranylgeranyl diphosphate synthase, type I: KDB89_09620; geranylgeranyl diphosphate synthase, type II: KDB89_11710.
2. Geranyl diphosphate + Isopentenyl diphosphate => trans,trans-Farnesyl diphosphate. Geranyl diphosphate + Isopentenyl diphosphate <=> Diphosphate + trans,trans-Farnesyl diphosphate (R02003, EC 2.5.1.10). Catalysed by geranylgeranyl diphosphate synthase, type I: KDB89_09620; geranylgeranyl diphosphate synthase, type II: KDB89_11710.
3. trans,trans-Farnesyl diphosphate + Isopentenyl diphosphate => Geranylgeranyl diphosphate. trans,trans-Farnesyl diphosphate + Isopentenyl diphosphate <=> Diphosphate + Geranylgeranyl diphosphate (R02061, EC 2.5.1.29). Catalysed by geranylgeranyl diphosphate synthase, type I: KDB89_09620; geranylgeranyl diphosphate synthase, type II: KDB89_11710.

## Further reactions
* Acetyl-CoA <=> Acetoacetyl-CoA. 2 Acetyl-CoA <=> CoA + Acetoacetyl-CoA (R00238, EC 2.3.1.9). Catalysed by acetyl-CoA C-acetyltransferase: KDB89_11350.
* Geranyl diphosphate + Isopentenyl diphosphate => 2-cis,6-trans-Farnesyl diphosphate. Geranyl diphosphate + Isopentenyl diphosphate <=> 2-cis,6-trans-Farnesyl diphosphate + Diphosphate (R08528, EC 2.5.1.68). Catalysed by short-chain Z-isoprenyl diphosphate synthase: KDB89_03240.
* 1-Hydroxy-2-methyl-2-butenyl 4-diphosphate => Dimethylallyl diphosphate. Dimethylallyl diphosphate + 2 Oxidized ferredoxin + H2O <=> 1-Hydroxy-2-methyl-2-butenyl 4-diphosphate + 2 Reduced ferredoxin + 2 H+ (R08210, EC 1.17.7.4). Catalysed by 4-hydroxy-3-methylbut-2-en-1-yl diphosphate reductase: KDB89_03265.

## Modules complete in this genome
* C10-C20 isoprenoid biosynthesis, bacteria (M00364)
* C10-C20 isoprenoid biosynthesis, archaea (M00365)
* C5 isoprenoid biosynthesis, non-mevalonate pathway (M00096)
